Organism: Secale cereale
Source: MapMan bin assignment (PLAZA 5.0)

Genes assigned to this bin (4):
GWHGASIY035513, GWHGASIY039831, GWHGASIY023922, GWHGASIY041530

MapMan bin: Cell wall organisation > lignin > monolignol biosynthesis > caffeic acid O-methyltransferase (COMT)
Identifier: 21.6.1.7
Parent bin: Cell wall organisation > lignin > monolignol biosynthesis
